Organism: Marchantia polymorpha
Source: MapMan bin assignment (MapMan store resource 538)

Acids (19):
mapoly0005s0193, mapoly0032s0116, mapoly0032s0115, mapoly0102s0016, mapoly0121s0037, mapoly0147s0030, mapoly0001s0527, mapoly0013s0064, mapoly0126s0034, mapoly0138s0041, mapoly0013s0175, mapoly0082s0028, mapoly0031s0070, mapoly0003s0042, mapoly0003s0017, mapoly0036s0058, mapoly0038s0028, mapoly0029s0092, mapoly0008s0155

Histidine (10):
mapoly0100s0062 mapoly0060s0093 mapoly0071s0086 mapoly0011s0027 mapoly0052s0033 mapoly0007s0122 mapoly0095s0045 mapoly0009s0236 mapoly0010s0125 mapoly0157s0018

MapMan bin: Amino acid metabolism > glutamate group amino acid biosynthesis
Identifier: 4.1
Parent bin: Amino acid metabolism
Child terms with annotated genes: Amino acid metabolism > glutamate group amino acid biosynthesis > glutamate-derived amino acids (19); Amino acid metabolism > glutamate group amino acid biosynthesis > histidine (10)
